7,8-dihydroneopterin triphosphate biosynthesis in Roseospira visakhapatnamensis

Class: Cofactor biosynthesis. Proteins placed by automatic annotation (unreviewed entries).

Sub-pathway: 7,8-dihydroneopterin triphosphate from GTP
Step 1 of 1: GTP cyclohydrolase I (EC 3.5.4.16). Genes: folE (GGD89_001193, A0A7W6RBN6)
  GTP + H2O = 7,8-dihydroneopterin 3'-triphosphate + formate + H(+) [RHEA:17473]
